Organism: Endobacter medicaginis. Proteins placed by automatic annotation (unreviewed entries).

Sub-pathway: glutaryl-CoA from L-lysine
Step 6 of 6: dihydrolipoyllysine-residue succinyltransferase (EC 2.3.1.61). Genes: FHR90_001003 (A0A839UWZ7)
  N(6)-[(R)-dihydrolipoyl]-L-lysyl-[protein] + succinyl-CoA = N(6)-[(R)-S(8)-succinyldihydrolipoyl]-L-lysyl-[protein] + CoA [RHEA:15213]

Pathway: L-lysine degradation via saccharopine pathway (amino-acid degradation) in Endobacter medicaginis.
